Gut microbiome atlas model msp_0035: genome-scale metabolic model of Bacteroides dorei (metagenomic species pangenome msp_0035)
An automatically built model of a metagenomic species pangenome from the Human Gut Microbiome Atlas. It has no gene rules.

The model has 1957 reactions, 1908 metabolites and 0 genes. Metabolites by compartment: cytosol 1750, boundary 157, extracellularC 1.
The model file names no subsystems; reactions are grouped by the subsystem or pathway that their identifiers have in BiGG, VMH, KEGG or MetaCyc, so a group may be only a fragment of its pathway.

Subsystems (reactions, genes):
- Reactions with no subsystem: 562, 0
- Transport: 169, 0
- Exchange and demand reactions: 148, 0
- Purine metabolism: 72, 0
- Pyrimidine metabolism: 52, 0
- Fatty acid biosynthesis: 48, 0
- Porphyrin and chlorophyll metabolism: 36, 0
- Arginine and proline metabolism: 33, 0
- Amino sugar and nucleotide sugar metabolism: 28, 0
- Alanine, aspartate and glutamate metabolism: 24, 0
- Cysteine and methionine metabolism: 24, 0
- Pentose and glucuronate interconversions: 23, 0
- Starch and sucrose metabolism: 22, 0
- Galactose metabolism: 22, 0
- Glycolysis / Gluconeogenesis: 21, 0
- Glycine, serine and threonine metabolism: 20, 0
- Steroid hormone biosynthesis: 19, 0
- Metabolism of xenobiotics by cytochrome P450: 19, 0
- Phenylalanine, tyrosine and tryptophan biosynthesis: 18, 0
- Pentose phosphate pathway: 18, 0
- Nicotinate and nicotinamide metabolism: 17, 0
- Fructose and mannose metabolism: 17, 0
- Aminoacyl-tRNA biosynthesis: 17, 0
- One carbon pool by folate: 16, 0
- Pyruvate metabolism: 15, 0
- Lysine biosynthesis: 15, 0
- Glycerophospholipid metabolism: 15, 0
- Pantothenate and CoA biosynthesis: 14, 0
- Ubiquinone and other terpenoid-quinone biosynthesis: 14, 0
- Histidine metabolism: 14, 0
- Folate biosynthesis: 13, 0
- Glycerolipid metabolism: 13, 0
- Vitamin B6 metabolism: 12, 0
- Citrate cycle (TCA cycle): 12, 0
- Valine, leucine and isoleucine biosynthesis: 12, 0
- Terpenoid backbone biosynthesis: 12, 0
- Butanoate metabolism: 12, 0
- Drug metabolism - other enzymes: 12, 0
- Riboflavin metabolism: 11, 0
- Valine, leucine and isoleucine degradation: 11, 0
- Glyoxylate and dicarboxylate metabolism: 10, 0
- Propanoate metabolism: 10, 0
- Lipopolysaccharide biosynthesis: 10, 0
- Thiamine metabolism: 9, 0
- Fatty Acid Degradation: 9, 0
- Streptomycin biosynthesis: 8, 0
- Phenylalanine metabolism: 8, 0
- Sphingolipid metabolism: 8, 0
- Primary bile acid biosynthesis: 8, 0
- Glutathione metabolism: 7, 0
- Inositol phosphate metabolism: 7, 0
- Selenocompound metabolism: 7, 0
- Peptidoglycan biosynthesis: 7, 0
- Chloroalkane and chloroalkene degradation: 7, 0
- beta-Alanine metabolism: 6, 0
- Ascorbate and aldarate metabolism: 6, 0
- Benzoate degradation: 6, 0
- Polyketide sugar unit biosynthesis: 6, 0
- Biosynthesis of unsaturated fatty acids: 6, 0
- Lysine degradation: 5, 0
- Chlorocyclohexane and chlorobenzene degradation: 5, 0
- Carotenoid biosynthesis: 5, 0
- Nitrogen metabolism: 4, 0
- D-Glutamine and D-glutamate metabolism: 4, 0
- Sulfur metabolism: 4, 0
- Methane metabolism: 4, 0
- Phosphonate and phosphinate metabolism: 4, 0
- Biotin metabolism: 4, 0
- Tyrosine metabolism: 4, 0
- Retinol metabolism: 4, 0
- Tryptophan metabolism: 4, 0
- Lipoic acid metabolism: 4, 0
- Taurine and hypotaurine metabolism: 3, 0
- D-Alanine metabolism: 3, 0
- Aminobenzoate degradation: 3, 0
- alpha-Linolenic acid metabolism: 3, 0
- Nitrotoluene degradation: 3, 0
- Tropane, piperidine and pyridine alkaloid biosynthesis: 2, 0
- Carbon fixation pathways in prokaryotes: 2, 0
- Carbon fixation in photosynthetic organisms: 2, 0
- L-idonate degradation: 2, 0
- Caprolactam degradation: 2, 0
- Cyanoamino acid metabolism: 2, 0
- Penicillin and cephalosporin biosynthesis: 2, 0
- Steroid biosynthesis: 2, 0
- enterobacterial common antigen biosynthesis: 2, 0
- Phenylpropanoid biosynthesis: 2, 0
- Butirosin and neomycin biosynthesis: 2, 0
- adenosylcobalamin biosynthesis II (aerobic): 2, 0
- glycine betaine biosynthesis IV (from glycine): 2, 0
- tetrahydropteridine recycling: 2, 0
- Ether lipid metabolism: 2, 0
- Glycosphingolipid biosynthesis - ganglio series: 2, 0
- superpathway of fatty acid biosynthesis II (plant): 2, 0
- (aminomethyl)phosphonate degradation: 1, 0
- pyruvate fermentation to acetate and lactate I: 1, 0
- superoxide radicals degradation: 1, 0
- glucose and glucose-1-phosphate degradation: 1, 0
- superpathway of chorismate metabolism: 1, 0
- S-methyl-5-thio-alpha-D-ribose 1-phosphate degradation II: 1, 0
- pentose phosphate pathway (oxidative branch) I: 1, 0
- trehalose biosynthesis I: 1, 0
- sorbitol biosynthesis II: 1, 0
- beta-alanine biosynthesis II: 1, 0
- glycerol degradation V: 1, 0
- choline-O-sulfate degradation: 1, 0
- Fatty acid elongation: 1, 0
- Synthesis and degradation of ketone bodies: 1, 0
- Biosynthesis of siderophore group nonribosomal peptides: 1, 0
- superpathway of (Kdo)2-lipid A biosynthesis: 1, 0
- succinoglycan biosynthesis: 1, 0
- D-arabinose degradation II: 1, 0
- sedoheptulose bisphosphate bypass: 1, 0
- homospermidine biosynthesis: 1, 0
- L-lysine biosynthesis I: 1, 0
- L-carnitine degradation II: 1, 0
- methylglyoxal degradation VI: 1, 0
- superpathway of seleno-compound metabolism: 1, 0
- D-Arginine and D-ornithine metabolism: 1, 0
- lactose degradation II: 1, 0
- galactitol degradation: 1, 0
- Polycyclic aromatic hydrocarbon degradation: 1, 0
- Xylene degradation: 1, 0
- Styrene degradation: 1, 0
- poly(ribitol phosphate) wall teichoic acid biosynthesis I (B. subtilis): 1, 0
- acetyl-CoA fermentation to butanoate II: 1, 0
- Limonene and pinene degradation: 1, 0
- Isoflavonoid biosynthesis: 1, 0
- Biosynthesis of ansamycins: 1, 0
- colanic acid building blocks biosynthesis: 1, 0
- long-chain fatty acid activation: 1, 0
- hydrogen oxidation II (aerobic, NAD): 1, 0
- N-Glycan biosynthesis: 1, 0
- Salmonella enterica serotype O:4 O antigen biosynthesis (group B1): 1, 0
- hydrogen oxidation III (anaerobic, NADP): 1, 0
- UREA CYCLE: 1, 0
- vancomycin resistance I: 1, 0
- superpathway of cytosolic glycolysis (plants), pyruvate dehydrogenase and TCA cycle: 1, 0
- palmitate biosynthesis I (animals and fungi): 1, 0
- superpathway of branched chain amino acid biosynthesis: 1, 0
- spermine and spermidine degradation I: 1, 0
- superpathway of phospholipid biosynthesis I (bacteria): 1, 0
- Flavone and flavonol biosynthesis: 1, 0
- 1,5-anhydrofructose degradation: 1, 0
- Drug metabolism - cytochrome P450: 1, 0
- Fluorobenzoate degradation: 1, 0
- sulfide oxidation III (persulfide dioxygenase): 1, 0
- ketogluconate metabolism: 1, 0
- ATP biosynthesis: 1, 0
- L-leucine degradation I: 1, 0

Biomass reaction Biomass_Bacteria: 54.613 H2O + 59.98 ATP + 0.001787 NAD + 4.5e-05 NADH + 0.000335 NADPH + 0.000112 NADP + 0.000168 CoA + 0.01128 NH3 + 0.000223 FAD + 0.000223 Pyridoxal phosphate + 0.000223 S-Adenosyl-L-methionine + 0.000279 Acetyl-CoA + 0.2557 L-Glutamate + 0.000223 Heme + 0.003008 Mn2+ + 0.5953 Glycine + 0.003008 Zn2+ + 0.4991 L-Alanine + 0.2091 GTP + 0.3334 L-Lysine + 0.2342 L-Aspartate + 0.000223 GSH + 0.00376 Sulfate + 0.2874 L-Arginine + 0.1298 CTP + 0.2557 L-Glutamine + 0.2097 L-Serine + 0.000223 TPP + 0.003008 Cu2+ + 0.1493 L-Methionine + 0.1401 UTP + 0.004512 Ca2+ + 0.05523 L-Tryptophan + 0.18 L-Phenylalanine + 0.134 L-Tyrosine + 3.1e-05 Malonyl-CoA + 9.8e-05 Succinyl-CoA + 0.08899 L-Cysteine + 0.000223 Tetrahydrofolate + 0.004512 Cl- + 0.4378 L-Leucine + 0.02481 dATP + 0.03327 Putrescine + 0.0921 L-Histidine + 0.000223 5-10-Methylenetetrahydrofolate + 0.2148 L-Proline + 0.2342 L-Asparagine + 0.003008 Co2+ + 0.4119 L-Valine + 0.2465 L-Threonine + 0.000223 10-Formyltetrahydrofolate + 0.000223 Chorismate + 0.000223 Riboflavin + 0.02561 dGTP + 0.007519 Mg + 0.006744 Spermidine + 0.2823 L-Isoleucine + 0.000223 5-Methyltetrahydrofolate + 0.02561 dCTP + 0.02481 TTP + 0.000223 Siroheme + 5.5e-05 Bactoprenyl diphosphate + 0.006767 Fe2+ + 0.006767 fe3 + 0.001345 two linked disacharide tripeptide murein units (uncrosslinked, middle of chain) + 0.000605 two disacharide linked murein units, tripeptide crosslinked tetrapeptide (A2pm->D-ala) (middle of chain) + 0.005381 two linked disacharide tetrapeptide murein units (uncrosslinked, middle of chain) + 0.005448 two disacharide linked murein units, tetrapeptide corsslinked tetrapeptide (A2pm->D-ala) (middle of chain) + 0.000673 three disacharide linked murein units (tetrapeptide crosslinked tetrapeptide (A2pm->D-ala) & tetrapeptide corsslinked tetrapeptide (A2pm->D-ala)) (middle of chain) => 59.81 ADP + 58.8062 Phosphate + 0.7498 PPi + 59.81 H+ + Biomass